CDP-diacylglycerol biosynthesis in Pediococcus pentosaceus ATCC 25745

Class: Phospholipid metabolism. Proteins placed by automatic annotation (unreviewed entries).

Sub-pathway: CDP-diacylglycerol from sn-glycerol 3-phosphate
Step 3 of 3: phosphatidate cytidylyltransferase (EC 2.7.7.41). Genes: PEPE_0882 (Q03FT1)
  a 1,2-diacyl-sn-glycero-3-phosphate + CTP + H(+) = a CDP-1,2-diacyl-sn-glycerol + diphosphate [RHEA:16229]
